LPS lipid A biosynthesis in Pseudolactococcus plantarum

Class: Bacterial outer membrane biogenesis. Proteins placed by automatic annotation (unreviewed entries).

Member: UDP-N-acetylglucosamine diphosphorylase (EC 2.7.7.23); glucosamine-1-phosphate N-acetyltransferase (EC 2.3.1.157). Genes: glmU (RU87_GL001422, A0A2A5S0E3)
  N-acetyl-alpha-D-glucosamine 1-phosphate + UTP + H(+) = UDP-N-acetyl-alpha-D-glucosamine + diphosphate [RHEA:13509]
  alpha-D-glucosamine 1-phosphate + acetyl-CoA = N-acetyl-alpha-D-glucosamine 1-phosphate + CoA + H(+) [RHEA:13725]
